Glycine cleavage in Aegicerativicinus sediminis SM2-F

Genome GCF_015476115.1 (Bacteroidota); 5 of 5 orthologous groups present.

- GcvP1, Glycine cleavage system protein P (pyridoxal-binding), N-terminal domain (COG0403; EC 1.4.4.2): ISU00_RS02015 (WP_228852373.1, 950 aa)
  N(6)-[(R)-lipoyl]-L-lysyl-[glycine-cleavage complex H protein] + glycine + H(+) = N(6)-[(R)-S(8)-aminomethyldihydrolipoyl]-L-lysyl-[glycine-cleavage complex H protein] + CO2
- GcvP2, Glycine cleavage system protein P (pyridoxal-binding), C-terminal domain (COG1003; EC 1.4.4.2): ISU00_RS02015 (WP_228852373.1, 950 aa)
  N(6)-[(R)-lipoyl]-L-lysyl-[glycine-cleavage complex H protein] + glycine + H(+) = N(6)-[(R)-S(8)-aminomethyldihydrolipoyl]-L-lysyl-[glycine-cleavage complex H protein] + CO2
- GcvT, Glycine cleavage system protein T (aminomethyltransferase) (COG0404; EC 2.1.2.10): ISU00_RS14470 (WP_228851384.1, 360 aa)
  N(6)-[(R)-S(8)-aminomethyldihydrolipoyl]-L-lysyl-[protein] + (6S)-5,6,7,8-tetrahydrofolate = N(6)-[(R)-dihydrolipoyl]-L-lysyl-[protein] + (6R)-5,10-methylene-5,6,7,8-tetrahydrofolate + NH4(+)
- GcvH, Glycine cleavage system protein H (lipoate-binding) (COG0509): ISU00_RS03355 (WP_228852629.1, 126 aa)
- Lpd, Dihydrolipoyl dehydrogenase (COG1249; EC 1.8.1.4): ISU00_RS17125 (WP_228851893.1, 458 aa), ISU00_RS17325 (WP_228851931.1, 466 aa)
  N(6)-[(R)-dihydrolipoyl]-L-lysyl-[protein] + NAD(+) = N(6)-[(R)-lipoyl]-L-lysyl-[protein] + NADH + H(+)
